Organism: Cellulomonas marina. Proteins placed by automatic annotation (unreviewed entries).

Other members. Genes: prcA (SAMN05421867_11237, A0A1I0ZNY2), prcB (SAMN05421867_11238, A0A1I0ZP92), pafA (SAMN05421867_11236, A0A1I0ZT31), pup (SAMN05421867_11239, A0A1I0ZTP3)

Pathway: proteasomal Pup-dependent pathway (protein degradation) in Cellulomonas marina.
